A KEGG organism pathway
Organism: Corynebacterium falsenii (Prokaryotes > Bacteria > Actinomycetota > Corynebacterium)
The steps and any description are KEGG's general ones. This genome's genes are matched to them by orthology.

Reactions
* UDP-glucose <=> UDP-glucuronate. UDP-glucose + H2O + 2 NAD+ <=> UDP-glucuronate + 2 NADH + 2 H+ (R00286, EC 1.1.1.22). Catalysed by UDPglucose 6-dehydrogenase: CFAL_01085.
* D-Glucose 1-phosphate => UDP-glucose. UTP + D-Glucose 1-phosphate <=> Diphosphate + UDP-glucose (R00289, EC 2.7.7.9). Catalysed by UTP--glucose-1-phosphate uridylyltransferase: CFAL_08570.
* 2,5-Dioxopentanoate => 2-Oxoglutarate. 2,5-Dioxopentanoate + NAD+ + H2O <=> 2-Oxoglutarate + NADH + H+ (R11768, EC 1.2.1.-). Catalysed by alpha-ketoglutaric semialdehyde dehydrogenase: CFAL_06940.
* D-Ribulose 5-phosphate <=> D-Xylulose 5-phosphate (R01529, EC 5.1.3.1). Catalysed by ribulose-phosphate 3-epimerase: CFAL_05670.

Compounds on the reference map, across all species
Pyruvate; 2-Oxoglutarate; UDP-glucose; D-Glucose 1-phosphate; Glycerone phosphate; Glycerol; UDP-glucuronate; D-Xylose; D-Glucuronate; D-Ribulose 5-phosphate; 2-Dehydro-3-deoxy-D-gluconate; D-Arabinose; D-Xylulose 5-phosphate; L-Arabinose; Glycolaldehyde; D-Ribulose; D-Xylulose; L-Xylulose; D-Galacturonate; Xylitol; 2,5-Dioxopentanoate; Pectate; Ribitol; D-Lyxose; D-Xylonate; L-Ribulose; D-Mannonate; L-Arabitol; D-Tagaturonate; 3-Dehydro-L-gulonate; Pectin; CDP-ribitol; L-Gulonate; D-Altronate; D-Fructuronate; D-Ribitol 5-phosphate; L-Ribulose 5-phosphate; L-Lyxose; D-Arabitol; D-Xylonolactone; Digalacturonate; L-Glyceraldehyde; D-Xylono-1,4-lactone; beta-D-Glucuronoside; L-Xylulose 5-phosphate; 2-Dehydro-3-deoxy-D-xylonate; 5-Dehydro-4-deoxy-D-glucuronate; (4S)-4,6-Dihydroxy-2,5-dioxohexanoate; (4R,5S)-4,5,6-Trihydroxy-2,3-dioxohexanoate; D-Glucuronate 1-phosphate; L-Xylonate; L-Lyxonate; 4-(4-Deoxy-alpha-D-gluc-4-enuronosyl)-D-galacturonate; L-Xylulose 1-phosphate; 3-Dehydro-L-gulonate 6-phosphate; L-Galactonate; 2-Dehydro-3-deoxy-L-galactonate; D-Ribulose 1-phosphate; 4-Deoxy-L-threo-hex-4-enopyranuronate

This pathway is Pentose and glucuronate interconversions - Corynebacterium falsenii.
KEGG pathway cfn00040
Class: Metabolism > Carbohydrate metabolism

Related pathways
* Glycolysis / Gluconeogenesis; Citrate cycle (TCA cycle); Pentose phosphate pathway; Galactose metabolism; Starch and sucrose metabolism; Amino sugar and nucleotide sugar metabolism; Glycerolipid metabolism; Inositol phosphate metabolism; Riboflavin metabolism
